L-valine biosynthesis in Treponema berlinense

Class: Amino-acid biosynthesis. Proteins placed by automatic annotation (unreviewed entries).

Sub-pathway: L-valine from pyruvate
Step 1 of 4: acetolactate synthase (EC 2.2.1.6). Genes: SAMN02745152_00170 (A0A1T4KIS1), SAMN02745152_00186 (A0A1T4KJP4), SAMN02745152_00483 (A0A1T4LD88)
  2 pyruvate + H(+) = (2S)-2-acetolactate + CO2 [RHEA:25249]
Step 3 of 4: dihydroxy-acid dehydratase (EC 4.2.1.9). Genes: ilvD (SAMN02745152_01376, A0A1T4NY77)
  (2R,3R)-2,3-dihydroxy-3-methylpentanoate = (S)-3-methyl-2-oxopentanoate + H2O [RHEA:27694]
  (2R)-2,3-dihydroxy-3-methylbutanoate = 3-methyl-2-oxobutanoate + H2O [RHEA:24809]
Step 4 of 4: branched-chain-amino-acid transaminase (EC 2.6.1.42). Genes: SAMN02745152_02004 (A0A1T4QJA0)
  L-leucine + 2-oxoglutarate = 4-methyl-2-oxopentanoate + L-glutamate [RHEA:18321]
  L-valine + 2-oxoglutarate = 3-methyl-2-oxobutanoate + L-glutamate [RHEA:24813]
  L-isoleucine + 2-oxoglutarate = (S)-3-methyl-2-oxopentanoate + L-glutamate [RHEA:24801]

Not placed at a step:
Other members. Genes: SAMN02745152_02027 (A0A1T4QKN7)
